Galactose metabolism in Aeoliella mucimassa

Class: Carbohydrate metabolism. Proteins placed by automatic annotation (unreviewed entries).

Member: UDP-glucose 4-epimerase (EC 5.1.3.2). Genes: galE (Pan181_14710, A0A518AKN3)
  UDP-alpha-D-glucose = UDP-alpha-D-galactose [RHEA:22168]
